# Protein modification > cysteine disulfide formation > chloroplast > protein disulfide isomerase (SCO2/CYO1)

Organism: Oryza sativa Japonica Group
Source: MapMan bin assignment (MapMan store resource 541)

Genes assigned to this bin (1):
- LOC_Os09g28480

Identifier: 18.12.2.3
Parent bin: Protein modification > cysteine disulfide formation > chloroplast
